FAD biosynthesis in Trichococcus pasteurii

Class: Cofactor biosynthesis. Proteins placed by automatic annotation (unreviewed entries).

Sub-pathway: FAD from FMN
Step 1 of 1: FAD synthase (EC 2.7.7.2); riboflavin kinase (EC 2.7.1.26). Genes: TPAS_308 (A0A1W1ICB1)
  FMN + ATP + H(+) = FAD + diphosphate [RHEA:17237]
  riboflavin + ATP = FMN + ADP + H(+) [RHEA:14357]
